# Protein biosynthesis > organelle machinery > translation termination > ribosome recycling factor (RRF)

Organism: Physcomitrium patens
Source: MapMan bin assignment (PLAZA 5.0)

Genes assigned to this bin (2):
- LOC112276333 (uncharacterized LOC112276333)
- LOC112294982 (ribosome-recycling factor, chloroplastic)

Identifier: 17.7.5.3
Parent bin: Protein biosynthesis > organelle machinery > translation termination
